S-adenosyl-L-methionine biosynthesis in Escherichia coli CFT073

Class: Amino-acid biosynthesis. Proteins placed by automatic annotation (unreviewed entries).

Sub-pathway: S-adenosyl-L-methionine from L-methionine
Step 1 of 1: methionine adenosyltransferase (EC 2.5.1.6). Genes: metK (c4547, A0A0H2VCA2)
  L-methionine + ATP + H2O = S-adenosyl-L-methionine + phosphate + diphosphate [RHEA:21080]
